Pathway: Porphyrin metabolism - Thermogutta terrifontis
KEGG pathway ttf00860
Organism: Thermogutta terrifontis (Prokaryotes > Bacteria > Planctomycetota > Thermogutta)
Genes are placed on KEGG's reference pathway by orthology. The organism may not use every step.
Class: Metabolism > Metabolism of cofactors and vitamins

## Heme biosynthesis, bacteria, glutamyl-tRNA => coproporphyrin III => heme (module M00926, complete in this genome)
Step 1: L-Glutamyl-tRNA(Glu) => (S)-4-Amino-5-oxopentanoate. L-Glutamyl-tRNA(Glu) + NADPH + H+ <=> (S)-4-Amino-5-oxopentanoate + tRNA(Glu) + NADP+ (R04109, EC 1.2.1.70). Catalysed by glutamyl-tRNA reductase: THTE_1306.
Step 2: (S)-4-Amino-5-oxopentanoate => 5-Aminolevulinate. 5-Aminolevulinate <=> (S)-4-Amino-5-oxopentanoate (R02272, EC 5.4.3.8). Catalysed by glutamate-1-semialdehyde 2,1-aminomutase: THTE_3505.
Step 3: 5-Aminolevulinate => Porphobilinogen. 2 5-Aminolevulinate <=> Porphobilinogen + 2 H2O (R00036, EC 4.2.1.24). Catalysed by porphobilinogen synthase: THTE_4456.
Step 4: Porphobilinogen => Hydroxymethylbilane. 4 Porphobilinogen + H2O <=> Hydroxymethylbilane + 4 Ammonia (R00084, EC 2.5.1.61). Catalysed by hydroxymethylbilane synthase: THTE_4360.
Step 5: Hydroxymethylbilane => Uroporphyrinogen III. Hydroxymethylbilane <=> Uroporphyrinogen III + H2O (R03165, EC 4.2.1.75). Catalysed by uroporphyrinogen III methyltransferase / synthase: THTE_2214.
Step 6: Uroporphyrinogen III => Coproporphyrinogen III. Uroporphyrinogen III <=> Coproporphyrinogen III + 4 CO2 (R03197, EC 4.1.1.37). Catalysed by uroporphyrinogen decarboxylase: THTE_0542, THTE_0725, THTE_1441, THTE_3644, THTE_3703.
Step 7: Coproporphyrinogen III => Coproporphyrin III. Coproporphyrinogen III + 3 Oxygen <=> Coproporphyrin III + 3 Hydrogen peroxide (R04178, EC 1.3.3.15). Catalysed by protoporphyrinogen/coproporphyrinogen III oxidase: THTE_0437.
Step 8: Coproporphyrin III => Fe-coproporphyrin III. Fe-coproporphyrin III + 2 H+ <=> Coproporphyrin III + Fe2+ (R11329, EC 4.99.1.9). Catalysed by protoporphyrin/coproporphyrin ferrochelatase: THTE_1243.
Step 9: Fe-coproporphyrin III => Heme. Fe-coproporphyrin III + 2 Hydrogen peroxide <=> Heme + 2 CO2 + 4 H2O (R11522, EC 1.3.98.5). Catalysed by hydrogen peroxide-dependent heme synthase: THTE_3205.

## Heme biosynthesis, plants and bacteria, glutamate => heme (module M00121, partly present)
Step 1: L-Glutamate => L-Glutamyl-tRNA(Glu). tRNA(Glu) + L-Glutamate + ATP <=> L-Glutamyl-tRNA(Glu) + Diphosphate + AMP (R05578, EC 6.1.1.17). Catalysed by glutamyl-tRNA synthetase: THTE_4180.
Step 2: L-Glutamyl-tRNA(Glu) => (S)-4-Amino-5-oxopentanoate. Reaction R04109 (THTE_1306), as in step 1 of module M00926.
Step 3: (S)-4-Amino-5-oxopentanoate => 5-Aminolevulinate. Reaction R02272 (THTE_3505), as in step 2 of module M00926.
Step 4: 5-Aminolevulinate => Porphobilinogen. Reaction R00036 (THTE_4456), as in step 3 of module M00926.
Step 5: Porphobilinogen => Hydroxymethylbilane. Reaction R00084 (THTE_4360), as in step 4 of module M00926.
Step 6: Hydroxymethylbilane => Uroporphyrinogen III. Reaction R03165 (THTE_2214), as in step 5 of module M00926.
Step 7: Uroporphyrinogen III => Coproporphyrinogen III. Reaction R03197 (THTE_0542, THTE_0725, THTE_1441, THTE_3644, THTE_3703), as in step 6 of module M00926.
Step 8: Coproporphyrinogen III => Protoporphyrinogen IX. Reaction R03220 or R06895. No gene is listed for this step.
Step 9: Protoporphyrinogen IX => Protoporphyrin. Protoporphyrinogen IX + 3 Oxygen <=> Protoporphyrin + 3 Hydrogen peroxide (R03222, EC 1.3.3.4). Catalysed by protoporphyrinogen/coproporphyrinogen III oxidase: THTE_0437.
Step 10: Protoporphyrin => Heme. Protoporphyrin + Fe2+ <=> Heme + 2 H+ (R00310, EC 4.98.1.1). Catalysed by protoporphyrin/coproporphyrin ferrochelatase: THTE_1243.

## Further reactions
  Uroporphyrinogen III => Precorrin 2. 2 S-Adenosyl-L-methionine + Uroporphyrinogen III <=> 2 S-Adenosyl-L-homocysteine + Precorrin 2 (R03194, EC 2.1.1.107). Catalysed by uroporphyrinogen III methyltransferase / synthase: THTE_2214.
  Sirohydrochlorin => Cobalt-sirohydrochlorin. Sirohydrochlorin + Cobalt ion <=> Cobalt-sirohydrochlorin + 2 H+ (R05807, EC 4.99.1.3). Catalysed by sirohydrochlorin cobaltochelatase: THTE_2797.
  Cobalt-precorrin 4 => Cobalt-precorrin 5A. Cobalt-precorrin 4 + S-Adenosyl-L-methionine <=> Cobalt-precorrin 5A + S-Adenosyl-L-homocysteine (R05810, EC 2.1.1.271). Catalysed by precorrin-4/cobalt-precorrin-4 C11-methyltransferase: THTE_3634.
  Cobalt-dihydro-precorrin 6 => Cobalt-precorrin 7. Cobalt-dihydro-precorrin 6 + S-Adenosyl-L-methionine <=> Cobalt-precorrin 7 + S-Adenosyl-L-homocysteine + CO2 (R07774, EC 2.1.1.196). Catalysed by precorrin-6B C5,15-methyltransferase / cobalt-precorrin-6B C5,C15-methyltransferase: THTE_2278.
  Cobalt-precorrin 7 => Cobalt-precorrin 8. Cobalt-precorrin 7 + S-Adenosyl-L-methionine <=> Cobalt-precorrin 8 + S-Adenosyl-L-homocysteine (R07775, EC 2.1.1.289). Catalysed by precorrin-6B C5,15-methyltransferase / cobalt-precorrin-6B C5,C15-methyltransferase: THTE_2278.
  Cobyrinate => Cob(II)yrinate a,c diamide. Cobyrinate + 2 L-Glutamine + 2 ATP + 2 H2O <=> Cob(II)yrinate a,c diamide + 2 L-Glutamate + 2 ADP + 2 Orthophosphate (R05815, EC 6.3.5.11). Catalysed by cobyrinic acid a,c-diamide synthase: THTE_2860.
  Precorrin 4 => Precorrin 5. S-Adenosyl-L-methionine + Precorrin 4 <=> S-Adenosyl-L-homocysteine + Precorrin 5 (R05181, EC 2.1.1.133). Catalysed by precorrin-4/cobalt-precorrin-4 C11-methyltransferase: THTE_3634.
  Precorrin 6Y => Precorrin 8X. 2 S-Adenosyl-L-methionine + Precorrin 6Y <=> 2 S-Adenosyl-L-homocysteine + Precorrin 8X + CO2 (R05149, EC 2.1.1.132). Catalysed by precorrin-6B C5,15-methyltransferase / cobalt-precorrin-6B C5,C15-methyltransferase: THTE_2278.
  Hydrogenobyrinate => Hydrogenobyrinate a,c diamide. Hydrogenobyrinate + 2 L-Glutamine + 2 ATP + 2 H2O <=> Hydrogenobyrinate a,c diamide + 2 Orthophosphate + 2 L-Glutamate + 2 ADP (R05224, EC 6.3.5.9). Catalysed by cobyrinic acid a,c-diamide synthase: THTE_2860.
  Cob(II)yrinate a,c diamide => Adenosyl cobyrinate a,c diamide. 2 ATP + 2 Cob(II)yrinate a,c diamide + [Reduced NADPH---hemoprotein reductase] <=> 2 Triphosphate + 2 Adenosyl cobyrinate a,c diamide + [Oxidized NADPH---hemoprotein reductase] (R12184, EC 2.5.1.17). Catalysed by cob(I)alamin adenosyltransferase: THTE_3412.
  Fe-coproporphyrin III => Heme. Fe-coproporphyrin III + 2 S-Adenosyl-L-methionine <=> Heme + 2 CO2 + 2 5'-Deoxyadenosine + 2 L-Methionine (R12002, EC 1.3.98.6). Catalysed by AdoMet-dependent heme synthase: THTE_2582.
  Cob(I)yrinate a,c diamide => Adenosyl cobyrinate a,c diamide. Cob(I)yrinate a,c diamide + ATP <=> Adenosyl cobyrinate a,c diamide + Triphosphate (R05220, EC 2.5.1.17). Catalysed by cob(I)alamin adenosyltransferase: THTE_3412.
  Uroporphyrinogen I => Coproporphyrinogen I. Uroporphyrinogen I <=> Coproporphyrinogen I + 4 CO2 (R04972, EC 4.1.1.37). Catalysed by uroporphyrinogen decarboxylase: THTE_0542, THTE_0725, THTE_1441, THTE_3644, THTE_3703.
  Protoporphyrin => Magnesium protoporphyrin. ATP + Protoporphyrin + Magnesium cation + H2O <=> ADP + Orthophosphate + Magnesium protoporphyrin + 2 H+ (R03877, EC 6.6.1.1). Catalysed by magnesium chelatase subunit I: THTE_2670.
  Fe2+ => Fe3+. Oxygen + 4 Fe2+ + 4 H+ <=> 4 Fe3+ + 2 H2O (R00078, EC 1.16.3.1). Catalysed by bacterioferritin: THTE_2485.
  Heme => Heme O. Heme + H2O + trans,trans-Farnesyl diphosphate <=> Heme O + Diphosphate (R07411, EC 2.5.1.141). Catalysed by heme o synthase: THTE_1168.
  Heme O => Heme A. Heme O + H2O + 2 Acceptor <=> Heme A + 2 Reduced acceptor (R07412, EC 1.17.99.9). Catalysed by heme a synthase: THTE_1167.
  Cob(I)alamin => Cobamide coenzyme. ATP + Cob(I)alamin <=> Triphosphate + Cobamide coenzyme (R01492, EC 2.5.1.17). Catalysed by cob(I)alamin adenosyltransferase: THTE_3412.
  Cobinamide => Adenosyl cobinamide. ATP + Cobinamide <=> Triphosphate + Adenosyl cobinamide (R07268, EC 2.5.1.17). Catalysed by cob(I)alamin adenosyltransferase: THTE_3412.

## Modules complete in this genome
  Heme biosynthesis, bacteria, glutamyl-tRNA => coproporphyrin III => heme (M00926)
